Organism: Alteribacillus iranensis. Proteins placed by automatic annotation (unreviewed entries).

Sub-pathway: (S)-malate from fumarate
Step 1 of 1: fumarate hydratase (EC 4.2.1.2). Genes: fumC (SAMN05192532_103353, A0A1I2D3P6)
  (S)-malate = fumarate + H2O [RHEA:12460]

Sub-pathway: oxaloacetate from (S)-malate (quinone route)
Step 1 of 1: malate dehydrogenase (quinone) (EC 1.1.5.4). Genes: mqo (SAMN05192532_104329, A0A1I2DTZ0)
  (S)-malate + a quinone = a quinol + oxaloacetate [RHEA:46012]

Sub-pathway: isocitrate from oxaloacetate
Step 1 of 2: citrate synthase (unknown stereospecificity) (EC 2.3.3.16); citrate (Si)-synthase (EC 2.3.3.1). Genes: SAMN05192532_10337 (A0A1I2CJC6)
  oxaloacetate + acetyl-CoA + H2O = citrate + CoA + H(+) [RHEA:16845]
Step 2 of 2: aconitate hydratase (EC 4.2.1.3). Genes: SAMN05192532_101557 (A0A1I1ZZI9), SAMN05192532_104137 (A0A1I2DKJ0)
  citrate = D-threo-isocitrate [RHEA:10336]

Sub-pathway: succinate from succinyl-CoA (ligase route)
Step 1 of 1: succinate--CoA ligase (ADP-forming) (EC 6.2.1.5); succinate--CoA ligase (GDP-forming) (EC 6.2.1.4). Genes: sucC (SAMN05192532_101679, A0A1I2A681), sucD (SAMN05192532_101678, A0A1I2A694)
  succinate + ATP + CoA = succinyl-CoA + ADP + phosphate [RHEA:17661]
  GTP + succinate + CoA = succinyl-CoA + GDP + phosphate [RHEA:22120]

Pathway: tricarboxylic acid cycle (carbohydrate metabolism) in Alteribacillus iranensis.
